Carbohydrate-active enzymes of one genome, by CAZy family (locus or protein name [GenBank protein]).
Glycoside Hydrolases (GH) in 14 proteins; GlycosylTransferases (GT) in 21 proteins; Carbohydrate Esterases (CE) in 3 proteins; Carbohydrate-Binding Modules (CBM) in 5 proteins

GH23 (4): ABCAM1_2895 [QEY05275.1]; ABCAM1_2898 [QEY05278.1]; ABCAM1_0191 [QEY02754.1]; ABCAM1_3246 [QEY05603.1]
GH23+CBM50+CBM50+CBM50+CBM50+CBM50+CBM50+CBM50+CBM50 (1): ABCAM1_1137 [QEY03639.1]
GH25 (1): ABCAM1_0204 [QEY02767.1]
GH103 (2): ABCAM1_2582 [QEY04988.1]; ABCAM1_3695 [QEY06031.1]
GH108 (3): ABCAM1_1220 [QEY03711.1]; ABCAM1_1283 [QEY03772.1]; ABCAM1_1109 [QEY03612.1]
GHnc (2): ABCAM1_2805 [QEY05191.1]; ABCAM1_2583 [QEY04989.1]
GT2 (7): ABCAM1_2764 [QEY05152.1]; ABCAM1_0067 (fragment) [QEY02642.1]; ABCAM1_3158 [QEY05522.1]; ABCAM1_2502 [QEY04914.1]; ABCAM1_0948 [QEY03470.1]; ABCAM1_2864 [QEY05246.1]; ABCAM1_2432 [QEY04847.1]
GT4 (4): ABCAM1_3157 [QEY05521.1]; ABCAM1_0434 [QEY02982.1]; ABCAM1_0068 [QEY02643.1]; ABCAM1_0503 [QEY03047.1]
GT19 (1): ABCAM1_1770 [QEY04224.1]
GT20 (1): ABCAM1_0743 [QEY03275.1]
GT25 (1): ABCAM1_3155 [QEY05519.1]
GT28 (1): ABCAM1_3562 [QEY05903.1]
GT30 (1): ABCAM1_3533 [QEY05877.1]
GT32 (1): ABCAM1_3153 (fragment) [QEY05517.1]
GT51 (2): ABCAM1_3421 [QEY05767.1]; ABCAM1_1002 [QEY03514.1]
GT119 (2): ABCAM1_2581 [QEY04987.1]; ABCAM1_0250 [QEY02810.1]
CE4 (1): ABCAM1_3577 [QEY05916.1]
CE4+GH153 (1): ABCAM1_0947 [QEY03469.1]
CE11 (1): ABCAM1_3556 [QEY05897.1]
CBM50 (3): ABCAM1_0182 [QEY02746.1]; ABCAM1_2706 [QEY05097.1]; ABCAM1_0762 [QEY03294.1]
CBM50+CBM50 (1): ABCAM1_2624 [QEY05021.1]

Name of this entry: Acinetobacter baumannii CAM180-1.